XMP biosynthesis via salvage pathway in Sphingobacterium siyangense

Class: Purine metabolism. Proteins placed by automatic annotation (unreviewed entries).

Sub-pathway: XMP from xanthine
Step 1 of 1: xanthine phosphoribosyltransferase (EC 2.4.2.22). Genes: xpt (BCY89_07765, A0A420FPD2)
  XMP + diphosphate = xanthine + 5-phospho-alpha-D-ribose 1-diphosphate [RHEA:10800]
